Organism: Rahnella woolbedingensis. Proteins placed by automatic annotation (unreviewed entries).

Sub-pathway: D-glycero-alpha-D-manno-heptose 7-phosphate and D-glycero-beta-D-manno-heptose 7-phosphate from sedoheptulose 7-phosphate
Step 1 of 1: D-sedoheptulose-7-phosphate isomerase (EC 5.3.1.28). Genes: gmhA (D6C13_05420, A0A419NCP6)
  2 D-sedoheptulose 7-phosphate = D-glycero-alpha-D-manno-heptose 7-phosphate + D-glycero-beta-D-manno-heptose 7-phosphate [RHEA:27489]

Pathway: D-glycero-D-manno-heptose 7-phosphate biosynthesis (carbohydrate biosynthesis) in Rahnella woolbedingensis.
